One subsystem of Lelliottia_amnigena_S34_bc34_testmultiplegenomes (TheMEMOLab/SalmonMicrobialGenomeAtlas_SMGA), a genome-scale metabolic model of Lelliottia amnigena: 22 reactions and 46 genes.

1. 2-dehydro-D-gluconate:NADP+ 2-oxidoreductase
   2-Dehydro-D-gluconate + Nicotinamide adenine dinucleotide phosphate <=> 2,5-diketo-D-gluconate + proton + Nicotinamide adenine dinucleotide phosphate - reduced  (cytosol)
   Genes: Lelliottia_amnigena_S34_bc34__testmultiplegenomes.RAST.CDS.3875

2. 6-phospho-D-gluconate:NADP+ 2-oxidoreductase
   6-Phospho-D-gluconate + Nicotinamide adenine dinucleotide phosphate <=> 6-Phospho-2-dehydro-D-gluconate + proton + Nicotinamide adenine dinucleotide phosphate - reduced  (cytosol)
   Genes: Lelliottia_amnigena_S34_bc34__testmultiplegenomes.RAST.CDS.5038

3. arabinose-5-phosphate isomerase, EC 5.3.1.13
   D-ribulose 5-phosphate(2-) <=> D-Arabinose 5-phosphate  (cytosol)
   Genes: Lelliottia_amnigena_S34_bc34__testmultiplegenomes.RAST.CDS.3494 or Lelliottia_amnigena_S34_bc34__testmultiplegenomes.RAST.CDS.4105 or Lelliottia_amnigena_S34_bc34__testmultiplegenomes.RAST.CDS.4104

4. altronate hydrolase, EC 4.2.1.7
   D-Altronate => 2-Dehydro-3-deoxy-D-gluconate + Water  (cytosol)
   Genes: Lelliottia_amnigena_S34_bc34__testmultiplegenomes.RAST.CDS.3992 or Lelliottia_amnigena_S34_bc34__testmultiplegenomes.RAST.CDS.3991 or Lelliottia_amnigena_S34_bc34__testmultiplegenomes.RAST.CDS.3990

5. 2-dehydro-3-deoxygluconokinase, EC 2.7.1.178, 2.7.1.45
   2-Dehydro-3-deoxy-D-gluconate + ATP => 2-Dehydro-3-deoxy-D-gluconate 6-phosphate + ADP + proton  (cytosol)
   Genes: Lelliottia_amnigena_S34_bc34__testmultiplegenomes.RAST.CDS.4508

6. 2-deoxy-D-gluconate 3-dehydrogenase
   2-Dehydro-3-deoxy-D-gluconate + Nicotinamide adenine dinucleotide <=> 2,5-Diketo-3-deoxy-D-gluconate + proton + Nicotinamide adenine dinucleotide - reduced  (cytosol)
   Genes: Lelliottia_amnigena_S34_bc34__testmultiplegenomes.RAST.CDS.995 or Lelliottia_amnigena_S34_bc34__testmultiplegenomes.RAST.CDS.3671

7. L-arabinose isomerase, EC 5.3.1.4, 5.3.1.5
   L-arabinose <=> L-Ribulose  (cytosol)
   Genes: Lelliottia_amnigena_S34_bc34__testmultiplegenomes.RAST.CDS.5632 or Lelliottia_amnigena_S34_bc34__testmultiplegenomes.RAST.CDS.5633 or Lelliottia_amnigena_S34_bc34__testmultiplegenomes.RAST.CDS.5634

8. 2-deoxy-D-gluconate 3-dehydrogenase
   2-Deoxy-D-gluconate + Nicotinamide adenine dinucleotide <=> 3-Dehydro-2-deoxy-D-gluconate + proton + Nicotinamide adenine dinucleotide - reduced  (cytosol)
   Genes: Lelliottia_amnigena_S34_bc34__testmultiplegenomes.RAST.CDS.3671 or Lelliottia_amnigena_S34_bc34__testmultiplegenomes.RAST.CDS.995

9. GDP-mannose mannosyl hydrolase
   GDP-alpha-D-mannose(2-) + Water => GDP + proton + D-Mannose  (cytosol)
   Genes: Lelliottia_amnigena_S34_bc34__testmultiplegenomes.RAST.CDS.2741

10. GDP-mannose phyrophosphatase, EC 3.6.1.-, 3.6.1.21
   GDP-alpha-D-mannose(2-) + Water => GMP + 2 proton + D-Mannose 1-phosphate  (cytosol)
   Genes: Lelliottia_amnigena_S34_bc34__testmultiplegenomes.RAST.CDS.3118

11. glucuronate isomerase (D-glucuronate), EC 5.3.1.12
   D-glucuronate <=> D-Fructuronate  (cytosol)
   Genes: Lelliottia_amnigena_S34_bc34__testmultiplegenomes.RAST.CDS.3994 or Lelliottia_amnigena_S34_bc34__testmultiplegenomes.RAST.CDS.3993

12. Mannonate oxidoreductase, EC 1.1.1.57
   D-Mannonate + Nicotinamide adenine dinucleotide <=> D-Fructuronate + proton + Nicotinamide adenine dinucleotide - reduced  (cytosol)
   Genes: Lelliottia_amnigena_S34_bc34__testmultiplegenomes.RAST.CDS.2891 or Lelliottia_amnigena_S34_bc34__testmultiplegenomes.RAST.CDS.1451 or Lelliottia_amnigena_S34_bc34__testmultiplegenomes.RAST.CDS.2893 or Lelliottia_amnigena_S34_bc34__testmultiplegenomes.RAST.CDS.1450

13. glucuronate isomerase (D-galacturonate), EC 5.3.1.12
   D-Galacturonate <=> D-Tagaturonate  (cytosol)
   Genes: Lelliottia_amnigena_S34_bc34__testmultiplegenomes.RAST.CDS.3993 or Lelliottia_amnigena_S34_bc34__testmultiplegenomes.RAST.CDS.3994

14. tagaturonate reductase, EC 1.1.1.58
   D-Altronate + Nicotinamide adenine dinucleotide <=> proton + Nicotinamide adenine dinucleotide - reduced + D-Tagaturonate  (cytosol)
   Genes: (Lelliottia_amnigena_S34_bc34__testmultiplegenomes.RAST.CDS.1588 or Lelliottia_amnigena_S34_bc34__testmultiplegenomes.RAST.CDS.1591 or Lelliottia_amnigena_S34_bc34__testmultiplegenomes.RAST.CDS.1590 or Lelliottia_amnigena_S34_bc34__testmultiplegenomes.RAST.CDS.1589) or (Lelliottia_amnigena_S34_bc34__testmultiplegenomes.RAST.CDS.1589 or Lelliottia_amnigena_S34_bc34__testmultiplegenomes.RAST.CDS.1590 or Lelliottia_amnigena_S34_bc34__testmultiplegenomes.RAST.CDS.1591 or Lelliottia_amnigena_S34_bc34__testmultiplegenomes.RAST.CDS.1588)

15. Lyxose isomerase, EC 5.3.1.-
   L-Lyxose => L-xylulose  (cytosol)
   Genes: Lelliottia_amnigena_S34_bc34__testmultiplegenomes.RAST.CDS.4716

16. Rhamnulokinase
   ATP + L-xylulose <=> ADP + proton + L-Xylulose 1-phosphate  (cytosol)
   Genes: Lelliottia_amnigena_S34_bc34__testmultiplegenomes.RAST.CDS.4715

17. D-mannonate hydrolyase, EC 4.2.1.8
   D-Mannonate => 2-Dehydro-3-deoxy-D-gluconate + Water  (cytosol)
   Genes: Lelliottia_amnigena_S34_bc34__testmultiplegenomes.RAST.CDS.1443 or Lelliottia_amnigena_S34_bc34__testmultiplegenomes.RAST.CDS.2889 or Lelliottia_amnigena_S34_bc34__testmultiplegenomes.RAST.CDS.2890 or Lelliottia_amnigena_S34_bc34__testmultiplegenomes.RAST.CDS.1442 or Lelliottia_amnigena_S34_bc34__testmultiplegenomes.RAST.CDS.2888 or Lelliottia_amnigena_S34_bc34__testmultiplegenomes.RAST.CDS.2887

18. ATP:D-ribulose-5-phosphate 1-phosphotransferase
   ATP + D-ribulose 5-phosphate(2-) <=> ADP + proton + D-Ribulose 1,5-bisphosphate  (cytosol)
   Genes: Lelliottia_amnigena_S34_bc34__testmultiplegenomes.RAST.CDS.4298

19. L-ribulose-phosphate 4-epimerase, EC 5.1.3.4
   L-Ribulose 5-phosphate <=> D-xylulose 5-phosphate(2-)  (cytosol)
   Genes: Lelliottia_amnigena_S34_bc34__testmultiplegenomes.RAST.CDS.5631

20. UDP-4-amino-4-deoxy-L-arabinose formyltransferase
   10-Formyltetrahydrofolate + UDP-4-amino-4-deoxy-L-arabinose <=> proton + 5,6,7,8-Tetrahydrofolate + Uridine 5-diphospho-beta-(4-deoxy-4-formamido-L-arabinose)  (cytosol)
   Genes: Lelliottia_amnigena_S34_bc34__testmultiplegenomes.RAST.CDS.1810 or Lelliottia_amnigena_S34_bc34__testmultiplegenomes.RAST.CDS.1808 or Lelliottia_amnigena_S34_bc34__testmultiplegenomes.RAST.CDS.1812 or Lelliottia_amnigena_S34_bc34__testmultiplegenomes.RAST.CDS.1809 or Lelliottia_amnigena_S34_bc34__testmultiplegenomes.RAST.CDS.1813 or Lelliottia_amnigena_S34_bc34__testmultiplegenomes.RAST.CDS.1811 or Lelliottia_amnigena_S34_bc34__testmultiplegenomes.RAST.CDS.1814

21. UDPglucoseNAD+ oxidoreductase
   Water + 2 Nicotinamide adenine dinucleotide + UDPglucose <=> 3 proton + 2 Nicotinamide adenine dinucleotide - reduced + UDP-D-glucuronate  (cytosol)
   Genes: Lelliottia_amnigena_S34_bc34__testmultiplegenomes.RAST.CDS.2718 or Lelliottia_amnigena_S34_bc34__testmultiplegenomes.RAST.CDS.2717

22. xylose isomerase, EC 5.3.1.5
   aldehydo-D-xylose <=> D-xylulose  (cytosol)
   Genes: Lelliottia_amnigena_S34_bc34__testmultiplegenomes.RAST.CDS.5025

Subsystem: Pentose and glucuronate interconversions